Pentose phosphate pathway in Planococcus massiliensis DSM 28915
Subsystem of AGORA2 Planococcus massiliensis DSM 28915, a genome-scale metabolic model of Planococcus massiliensis DSM 28915, version 2.01. It holds 22 reactions and 20 genes.
Reactions are grouped by the subsystem they have in other AGORA2 strains.

1. gluconate 2-dehydrogenase (acceptor), EC 1.1.99.3
   FAD + D-gluconate => 2-Dehydro-D-gluconate + FADH2  (cytoplasm)
   Genes: BN1080_RS15170 or BN1080_RS15175

2. arabinose isomerase, EC 5.3.1.3
   D-Arabinose <=> D-ribulose  (cytoplasm)

3. D-Ribulokinase, EC 2.7.1.47
   ATP + D-ribulose => ADP + H+ + D-ribulose 5-phosphate(2-)  (cytoplasm)

4. Ribulose 5-Phosphate 3-Epimerase, EC 5.1.3.1
   D-ribulose 5-phosphate(2-) <=> D-xylulose 5-phosphate(2-)  (cytoplasm)
   Genes: BN1080_RS06610

5. Transketolase, EC 2.2.1.1
   alpha-D-Ribose 5-phosphate + D-xylulose 5-phosphate(2-) <=> Glyceraldehyde 3-phosphate + Sedoheptulose 7-phosphate  (cytoplasm)
   Genes: BN1080_RS07085

6. 2-Deoxy-D-ribose-5-phosphate acetaldehyde-lyase, EC 4.1.2.4
   2-deoxy-D-ribose 5-phosphate(2-) <=> Acetaldehyde + Glyceraldehyde 3-phosphate  (cytoplasm)
   Genes: BN1080_RS09385

7. 2-dehydro-3-deoxy-D-gluconate-6-phosphate, EC 4.1.2.14
   2-Dehydro-3-deoxy-D-gluconate 6-phosphate <=> Glyceraldehyde 3-phosphate + Pyruvate  (cytoplasm)
   Genes: BN1080_RS04835 or BN1080_RS14100

8. Transaldolase, EC 2.2.1.2
   Glyceraldehyde 3-phosphate + Sedoheptulose 7-phosphate <=> D-Erythrose 4-phosphate + D-Fructose 6-phosphate  (cytoplasm)
   Genes: BN1080_RS04075

9. Sedoheptulose 1,7-bisphosphate D-glyceraldehyde-3-phosphate-lyase, EC 4.1.2.13
   Sedoheptulose 1,7-bisphosphate <=> Dihydroxyacetone phosphate + D-Erythrose 4-phosphate  (cytoplasm)
   Genes: BN1080_RS04070 or BN1080_RS12990

10. Transketolase, EC 2.2.1.1
   D-Erythrose 4-phosphate + D-xylulose 5-phosphate(2-) <=> D-Fructose 6-phosphate + Glyceraldehyde 3-phosphate  (cytoplasm)
   Genes: BN1080_RS07085

11. ATPSedoheptulose 7-phosphate 1-phosphotransferase, EC 2.7.1.11
   ATP + Sedoheptulose 7-phosphate => ADP + H+ + Sedoheptulose 1,7-bisphosphate  (cytoplasm)
   Genes: BN1080_RS10470

12. Ribose-5-Phosphate Isomerase, EC 5.3.1.6
   alpha-D-Ribose 5-phosphate <=> D-ribulose 5-phosphate(2-)  (cytoplasm)
   Genes: BN1080_RS04125

13. Deoxyribokinase, EC 2.7.1.15
   ATP + 2-deoxy-D-ribose => 2-deoxy-D-ribose 5-phosphate(2-) + ADP + H+  (cytoplasm)
   Genes: BN1080_RS13190

14. 2-Deoxy-D-Ribose 1-Phosphate 1, 5-Phosphomutase Ec:5.4.2.7
   2-Deoxy-D-ribose 1-phosphate <=> 2-deoxy-D-ribose 5-phosphate(2-)  (cytoplasm)
   Genes: BN1080_RS07220

15. gluconokinase, EC 2.7.1.12
   ATP + D-gluconate => 6-Phospho-D-gluconate + ADP + H+  (cytoplasm)
   Genes: BN1080_RS01065

16. Phosphogluconate Dehydrogenase, EC 1.1.1.351, 1.1.1.44
   6-Phospho-D-gluconate + NADP+ => CO2 + NADPH + D-ribulose 5-phosphate(2-)  (cytoplasm)
   Genes: BN1080_RS01055 or BN1080_RS01055

17. phosphogluconate dehydrogenase, NAD-dependent
   6-Phospho-D-gluconate + NAD+ => CO2 + NADH + D-ribulose 5-phosphate(2-)  (cytoplasm)
   Genes: BN1080_RS01055

18. 6-Phosphogluconolactonase, EC 3.1.1.31
   6-phospho-D-glucono-1,5-lactone + H2O => 6-Phospho-D-gluconate + H+  (cytoplasm)
   Genes: BN1080_RS15530

19. Phosphopentomutase, EC 5.4.2.-, 5.4.2.2, 5.4.2.7
   alpha-D-Ribose 1-phosphate <=> alpha-D-Ribose 5-phosphate  (cytoplasm)
   Genes: BN1080_RS07220

20. Phosphoribosylpyrophosphate Synthetase, EC 2.7.6.1
   ATP + alpha-D-Ribose 5-phosphate <=> AMP + H+ + 5-Phospho-alpha-D-ribose 1-diphosphate  (cytoplasm)
   Genes: BN1080_RS00130 or BN1080_RS02030

21. Ribokinase, EC 2.7.1.15
   ATP + D-ribose => ADP + H+ + alpha-D-Ribose 5-phosphate  (cytoplasm)
   Genes: BN1080_RS13190

22. Xylulokinase, EC 2.7.1.17
   ATP + D-xylulose => ADP + H+ + D-xylulose 5-phosphate(2-)  (cytoplasm)
   Genes: BN1080_RS14155